Organism: Aspergillus awamori. Proteins placed by automatic annotation (unreviewed entries).

Sub-pathway: sulfite from sulfate
Step 1 of 3: sulfate adenylyltransferase (EC 2.7.7.4); adenylyl-sulfate kinase (EC 2.7.1.25). Genes: MET3 (AAWM_03764, A0A401KNQ7)
  sulfate + ATP + H(+) = adenosine 5'-phosphosulfate + diphosphate [RHEA:18133]
  adenosine 5'-phosphosulfate + ATP = 3'-phosphoadenylyl sulfate + ADP + H(+) [RHEA:24152]
Step 2 of 3: adenylyl-sulfate kinase (EC 2.7.1.25). Genes: AAWM_05415 (A0A401KTA0)
  adenosine 5'-phosphosulfate + ATP = 3'-phosphoadenylyl sulfate + ADP + H(+) [RHEA:24152]

Pathway: hydrogen sulfide biosynthesis (sulfur metabolism) in Aspergillus awamori.
